# Endocrine and other factor-regulated calcium reabsorption - Pipistrellus kuhlii (Kuhl's pipistrelle)
KEGG pathway pkl04961
Organism: Pipistrellus kuhlii (Kuhl's pipistrelle) (Eukaryotes > Animals > Mammals > Chiroptera)
Projected from a reference pathway through KEGG orthologs, so not all of it need apply to this organism.
Class: Organismal Systems > Excretory system

Calcium (Ca2+) is essential for numerous physiological functions including intracellular signalling processes, neuronal excitability, muscle contraction and bone formation. Therefore, its homeostasis is finely maintained through the coordination of intestinal absorption, renal reabsorption, and bone resorption. In kidney, the late part of the distal convoluted tubule (DCT) and the connecting tubule (CNT) are the site of active Ca2+ transport and precisely regulate Ca2+ reabsorption. Following Ca2+ entry through TRPV5, Ca2+ bound to calbindin-D28K diffuses to the basolateral side, where it is extruded into the blood compartment through NCX1 and to a lesser extent PMCA1b. In the urinary compartment, both klotho and tissue kallikrein (TK) increase the apical abundance of TRPV5. In the blood compartment, PTH, 1,25(OH)2D3 and estrogen increase the transcription and protein expression of the luminal Ca2+ channels, calbindins, and the extrusion systems.

Interactions and regulation (reference wiring, genes placed by orthology)
Key: -> activation, -| inhibition, => induced expression, =| repressed expression, --- binding, -+- dissociation, ..> indirect effect, -/- lost interaction, ... state change.
PTH1R -> 118708733 [GNAS]/118708738 [GNAS]
118708733 [GNAS]/118708738 [GNAS] -> ADCY6/ADCY9
ADCY6/ADCY9 -> 3',5'-Cyclic AMP
3',5'-Cyclic AMP -> PRKACB/PRKACA
PRKACB/PRKACA -> TRPV5 (phosphorylation)
Calcitriol --- VDR
VDR => TRPV5; CALB1; SLC8A2/SLC8A3/SLC8A1
Estradiol-17beta --- ESR1
ESR1 => TRPV5; CALB1; ATP2B3 group (ATP2B3, ATP2B2, ATP2B4, ATP2B1); SLC8A2/SLC8A3/SLC8A1
RAB11A --- TRPV5
TRPV5 --- RAB11A
KL -> ATP1A3 group (ATP1A3, ATP1A2, ATP1A1, ATP1B3, ATP1B1, ATP1B4, ATP1B2, FXYD2, 118721574 [ATP1A], 118729081 [ATP1B])
ATP1A3 group -> SLC8A2/SLC8A3/SLC8A1 (indirect effect)
KL -> TRPV5
BDKRB2 -> GNAQ
GNAQ -> PLCB3 group (PLCB3, PLCB4, PLCB1, PLCB2)
PLCB3 group -> Diacylglycerol
Diacylglycerol -> PRKCA/PRKCB/PRKCG
PRKCA/PRKCB/PRKCG -> TRPV5 (phosphorylation)
Calcium cation --- CALB1
Calcium cation -+- CALB1

Genes
DNM1 (118706664): dynamin-1 isoform X1 [K01528; EC 3.6.5.5]
DNM3 (118721293): dynamin-3 isoform X1 [K01528; EC 3.6.5.5]
FXYD2 (118713296): sodium/potassium-transporting ATPase subunit gamma isoform X1 [K01538]
ATP1A3 (118702301): sodium/potassium-transporting ATPase subunit alpha-3 isoform X1 [K01539; EC 7.2.2.13]
ATP1A2 (118721573): sodium/potassium-transporting ATPase subunit alpha-2 [K01539; EC 7.2.2.13]
118721574: sodium/potassium-transporting ATPase subunit alpha-4 [K01539; EC 7.2.2.13]
ATP1A1 (118727140): sodium/potassium-transporting ATPase subunit alpha-1 isoform X1 [K01539; EC 7.2.2.13]
ATP1B3 (118715268): sodium/potassium-transporting ATPase subunit beta-3 isoform X1 [K01540]
ATP1B1 (118721767): sodium/potassium-transporting ATPase subunit beta-1 [K01540]
ATP1B4 (118722160): protein ATP1B4 isoform X1 [K01540]
ATP1B2 (118726804): sodium/potassium-transporting ATPase subunit beta-2 [K01540]
118729081: LOW QUALITY PROTEIN: sodium/potassium-transporting ATPase subunit beta-3-like [K01540]
PRKCA (118726595): protein kinase C alpha type isoform X1 [K02677; EC 2.7.11.13]
BDKRB2 (118714109): B2 bradykinin receptor [K03916]
PRKACB (118722881): cAMP-dependent protein kinase catalytic subunit beta isoform X1 [K04345; EC 2.7.11.11]
PRKACA (118731187): cAMP-dependent protein kinase catalytic subunit alpha isoform X1 [K04345; EC 2.7.11.11]
PTH1R (118714791): parathyroid hormone receptor 1 [K04585]
118708733: guanine nucleotide-binding protein G(s) subunit alpha [K04632]
118708738: guanine nucleotide-binding protein G(s) subunit alpha [K04632]
GNAQ (118716462): guanine nucleotide-binding protein G(q) subunit alpha [K04634]
CLTA (118716336): clathrin light chain A [K04644]
CLTB (118710759): clathrin light chain B [K04645]
CLTC (118726539): clathrin heavy chain [K04646]
TRPV5 (118714163): transient receptor potential cation channel subfamily V member 5 [K04974]
SLC8A2 (118706781): sodium/calcium exchanger 2 [K05849]
SLC8A3 (118716083): sodium/calcium exchanger 3 isoform X1 [K05849]
SLC8A1 (118717279): sodium/calcium exchanger 1 isoform X1 [K05849]
ATP2B3 (118714696): plasma membrane calcium-transporting ATPase 3 isoform X1 [K05850; EC 7.2.2.10]
ATP2B2 (118715192): plasma membrane calcium-transporting ATPase 2 isoform X1 [K05850; EC 7.2.2.10]
ATP2B4 (118721279): plasma membrane calcium-transporting ATPase 4 isoform X1 [K05850; EC 7.2.2.10]
ATP2B1 (118730621): plasma membrane calcium-transporting ATPase 1 isoform X1 [K05850; EC 7.2.2.10]
PLCB3 (118707269): 1-phosphatidylinositol 4,5-bisphosphate phosphodiesterase beta-3 isoform X1 [K05858; EC 3.1.4.11]
PLCB4 (118707553): 1-phosphatidylinositol 4,5-bisphosphate phosphodiesterase beta-4 isoform X1 [K05858; EC 3.1.4.11]
PLCB1 (118708478): 1-phosphatidylinositol 4,5-bisphosphate phosphodiesterase beta-1 isoform X1 [K05858; EC 3.1.4.11]
PLCB2 (118723641): 1-phosphatidylinositol 4,5-bisphosphate phosphodiesterase beta-2 isoform X1 [K05858; EC 3.1.4.11]
RAB11A (118719424): ras-related protein Rab-11A isoform X1 [K07904]
ADCY6 (118730217): adenylate cyclase type 6 [K08046; EC 4.6.1.1]
ADCY9 (118703343): adenylate cyclase type 9 [K08049; EC 4.6.1.1]
VDR (118729445): vitamin D3 receptor [K08539]
ESR1 (118705569): estrogen receptor [K08550]
AP2A2 (118706939): AP-2 complex subunit alpha [K11824]
AP2A1 (118712184): AP-2 complex subunit alpha [K11824]
AP2B1 (118726238): AP-2 complex subunit beta-1 [K11825]
AP2M1 (118724346): AP-2 complex subunit mu-1 [K11826]
AP2S1 (118706804): AP-2 complex subunit sigma-1 [K11827]
KL (118730619): klotho [K14756; EC 3.2.1.31]
CALB1 (118718485): calbindin [K14757]
PRKCB (118731558): protein kinase C beta type isoform X1 [K19662; EC 2.7.11.13]
PRKCG (118719731): protein kinase C gamma type [K19663; EC 2.7.11.13]
DNM2 (118731156): dynamin-2 isoform X1 [K23484; EC 3.6.5.5]
